Organism: Rufibacter radiotolerans. Proteins placed by automatic annotation (unreviewed entries).

Member: acyl phosphate:glycerol-3-phosphate acyltransferase (EC 2.3.1.275). Genes: plsY (TH63_19575, A0A0H4VN57)
  an acyl phosphate + sn-glycerol 3-phosphate = a 1-acyl-sn-glycero-3-phosphate + phosphate [RHEA:34075]
Member: phosphate acyltransferase (EC 2.3.1.274). Genes: plsX (TH63_05515, A0A0H4VIJ4)
  a fatty acyl-[ACP] + phosphate = an acyl phosphate + holo-[ACP] [RHEA:42292]

Pathway: phospholipid metabolism (lipid metabolism) in Rufibacter radiotolerans.
